Organism: Macaca mulatta

Ligands in cell-cell communication lists:
- MAMU-E: listed by ConnectomeDB2025; inferred from the human pair; PMID 9486650, 9886400
- RGS12: listed by ConnectomeDB2025; inferred from the human pair; PMID 8046333

Receptor: KLRD1
Protein name: Natural killer cells antigen CD94